Organism: Homo sapiens
Evidence: text mining, prediction, high-throughput screens or automatic expansion of pathway diagrams; not curated as such by hand

Text-mined or predicted regulation:
Transcription factors without a cited paper, each regulates transcription of [this gene product]: ETS1, FOS, HNF4A [PAZAR, DoRothEA confidence D]; MYC [RegNetwork, TRED, DoRothEA confidence D]; TGIF2, ZZZ3 [ReMap, DoRothEA confidence D]

Target: NDUFB3
Identifier: O43676
Protein name: NADH dehydrogenase [ubiquinone] 1 beta subcomplex subunit 3